# RNA processing > RNA 3'-end processing > mRNA polyadenylation > Cleavage and Polyadenylation Specificity Factor (CPSF) complex > phosphatase component Ssu72

Organism: Chlamydomonas reinhardtii
Source: MapMan bin assignment (PLAZA 5.0)

Genes assigned to this bin (1):
- CHLRE_02g145300v5 (uncharacterized protein)

Identifier: 16.3.1.2.10
Parent bin: RNA processing > RNA 3'-end processing > mRNA polyadenylation > Cleavage and Polyadenylation Specificity Factor (CPSF) complex
